FMN biosynthesis in Providencia rustigianii DSM 4541

Class: Cofactor biosynthesis. Proteins placed by automatic annotation (unreviewed entries).

Sub-pathway: FMN from riboflavin (ATP route)
Step 1 of 1: riboflavin kinase (EC 2.7.1.26); FAD synthase (EC 2.7.7.2). Genes: ribF (PROVRUST_07842, D1P6P0)
  riboflavin + ATP = FMN + ADP + H(+) [RHEA:14357]
  FMN + ATP + H(+) = FAD + diphosphate [RHEA:17237]
